Organism: Actinidia chinensis
Source: MapMan bin assignment (PLAZA 5.0)

Genes assigned to this bin (1):
- Actinidia15414

MapMan bin: Protein modification > cysteine disulfide formation > chloroplast > protein disulfide isomerase (LQY1)
Identifier: 18.12.2.2
Parent bin: Protein modification > cysteine disulfide formation > chloroplast
